L-lysine biosynthesis via DAP pathway in Nocardioides cavernae

Class: Amino-acid biosynthesis. Proteins placed by automatic annotation (unreviewed entries).

Sub-pathway: (S)-tetrahydrodipicolinate from L-aspartate
Step 1 of 4: aspartate kinase (EC 2.7.2.4). Genes: F4692_001191 (A0A7Y9KS61)
  L-aspartate + ATP = 4-phospho-L-aspartate + ADP [RHEA:23776]
Step 2 of 4: aspartate-semialdehyde dehydrogenase (EC 1.2.1.11). Genes: asd (F4692_001190, A0A7Y9KNV2)
  L-aspartate 4-semialdehyde + phosphate + NADP(+) = 4-phospho-L-aspartate + NADPH + H(+) [RHEA:24284]
Step 3 of 4: 4-hydroxy-tetrahydrodipicolinate synthase (EC 4.3.3.7). Genes: dapA (F4692_003845, A0A7Y9KTR0)
  L-aspartate 4-semialdehyde + pyruvate = (2S,4S)-4-hydroxy-2,3,4,5-tetrahydrodipicolinate + H2O + H(+) [RHEA:34171]
Step 4 of 4: 4-hydroxy-tetrahydrodipicolinate reductase (EC 1.17.1.8). Genes: dapB (F4692_004016, A0A7Y9KRK6)
  (S)-2,3,4,5-tetrahydrodipicolinate + NAD(+) + H2O = (2S,4S)-4-hydroxy-2,3,4,5-tetrahydrodipicolinate + NADH + H(+) [RHEA:35323]
  (S)-2,3,4,5-tetrahydrodipicolinate + NADP(+) + H2O = (2S,4S)-4-hydroxy-2,3,4,5-tetrahydrodipicolinate + NADPH + H(+) [RHEA:35331]

Sub-pathway: LL-2,6-diaminopimelate from (S)-tetrahydrodipicolinate (succinylase route)
Step 1 of 3: 2,3,4,5-tetrahydropyridine-2,6-dicarboxylate N-succinyltransferase (EC 2.3.1.117). Genes: dapD (F4692_000417, A0A7Y9H033)
  (S)-2,3,4,5-tetrahydrodipicolinate + succinyl-CoA + H2O = (S)-2-succinylamino-6-oxoheptanedioate + CoA [RHEA:17325]

Sub-pathway: DL-2,6-diaminopimelate from LL-2,6-diaminopimelate
Step 1 of 1: diaminopimelate epimerase (EC 5.1.1.7). Genes: dapF (F4692_000788, A0A7Y9KQL5)
  (2S,6S)-2,6-diaminopimelate = meso-2,6-diaminopimelate [RHEA:15393]

Sub-pathway: L-lysine from DL-2,6-diaminopimelate
Step 1 of 1: diaminopimelate decarboxylase (EC 4.1.1.20). Genes: lysA (F4692_002842, A0A7Y9KSL9)
  meso-2,6-diaminopimelate + H(+) = L-lysine + CO2 [RHEA:15101]
